Tetrahydrofolate biosynthesis in Pararhodospirillum photometricum DSM 122

Class: Cofactor biosynthesis. Proteins placed by automatic annotation (unreviewed entries).

Sub-pathway: 2-amino-4-hydroxy-6-hydroxymethyl-7,8-dihydropteridine diphosphate from 7,8-dihydroneopterin triphosphate
Step 3 of 4: dihydroneopterin aldolase (EC 4.1.2.25). Genes: RSPPHO_02227 (H6SLI8)
  7,8-dihydroneopterin = 6-hydroxymethyl-7,8-dihydropterin + glycolaldehyde [RHEA:10540]

Sub-pathway: 7,8-dihydrofolate from 2-amino-4-hydroxy-6-hydroxymethyl-7,8-dihydropteridine diphosphate and 4-aminobenzoate
Step 2 of 2: tetrahydrofolate synthase (EC 6.3.2.17); dihydrofolate synthase (EC 6.3.2.12). Genes: RSPPHO_02316 (H6SLS7)
  (6S)-5,6,7,8-tetrahydrofolyl-(gamma-L-Glu)(n) + L-glutamate + ATP = (6S)-5,6,7,8-tetrahydrofolyl-(gamma-L-Glu)(n+1) + ADP + phosphate + H(+) [RHEA:10580]
  7,8-dihydropteroate + L-glutamate + ATP = 7,8-dihydrofolate + ADP + phosphate + H(+) [RHEA:23584]
  (6R)-5,10-methylenetetrahydrofolyl-(gamma-L-Glu)(n) + L-glutamate + ATP = (6R)-5,10-methylenetetrahydrofolyl-(gamma-L-Glu)(n+1) + ADP + phosphate + H(+) [RHEA:51912]
  10-formyltetrahydrofolyl-(gamma-L-Glu)(n) + L-glutamate + ATP = 10-formyltetrahydrofolyl-(gamma-L-Glu)(n+1) + ADP + phosphate + H(+) [RHEA:51904]

Not placed at a step:
Other members. Genes: RSPPHO_01006 (H6SRV3)
